A KEGG organism pathway
Organism: Paenibacillus xylanexedens (Prokaryotes > Bacteria > Bacilli > Paenibacillus)
Genes are placed on KEGG's reference pathway by orthology. The organism may not use every step.

Reactions:
* di-trans,poly-cis-Undecaprenyl diphosphate => di-trans,poly-cis-Undecaprenyl phosphate. di-trans,poly-cis-Undecaprenyl diphosphate + H2O <=> di-trans,poly-cis-Undecaprenyl phosphate + Orthophosphate (R05627, EC 3.6.1.27). Catalysed by undecaprenyl-diphosphatase: BS614_18260, BS614_29500.
* UDP-N-acetyl-D-glucosamine + di-trans,poly-cis-Undecaprenyl phosphate => N-Acetyl-alpha-D-glucosaminyl-diphospho-ditrans,octacis-undecaprenol. UDP-N-acetyl-D-glucosamine + di-trans,poly-cis-Undecaprenyl phosphate <=> N-Acetyl-alpha-D-glucosaminyl-diphospho-ditrans,octacis-undecaprenol + UMP (R12859, EC 2.7.8.33). Catalysed by UDP-GlcNAc:undecaprenyl-phosphate/decaprenyl-phosphate GlcNAc-1-phosphate transferase: BS614_00120.
* N-Acetyl-alpha-D-glucosaminyl-diphospho-ditrans,octacis-undecaprenol + UDP-N-acetyl-D-mannosamine => N-Acetyl-beta-D-mannosaminyl-(1->4)-N-acetyl-alpha-D-glucosaminyl-diphospho-ditrans,octacis-undecaprenol. UDP-N-acetyl-D-mannosamine + N-Acetyl-alpha-D-glucosaminyl-diphospho-ditrans,octacis-undecaprenol <=> N-Acetyl-beta-D-mannosaminyl-(1->4)-N-acetyl-alpha-D-glucosaminyl-diphospho-ditrans,octacis-undecaprenol + UDP (R06129, EC 2.4.1.187). Catalysed by N-acetylglucosaminyldiphosphoundecaprenol N-acetyl-beta-D-mannosaminyltransferase: BS614_00125, BS614_04995.
* UDP-D-glucose + 1,2-Diacyl-sn-glycerol => beta-Glc-DAG. UDP-D-glucose + 1,2-Diacyl-sn-glycerol <=> UDP + beta-Glc-DAG (R12898, EC 2.4.1.315). Catalysed by processive 1,2-diacylglycerol beta-glucosyltransferase: BS614_10250, BS614_12625.
* UDP-D-glucose + beta-Glc-DAG => Glc2-DAG. UDP-D-glucose + beta-Glc-DAG <=> UDP + Glc2-DAG (R12899, EC 2.4.1.315). Catalysed by processive 1,2-diacylglycerol beta-glucosyltransferase: BS614_10250, BS614_12625.
* Phosphatidylglycerol + Glc2-DAG => GroP-Glc2DAG. Phosphatidylglycerol + Glc2-DAG <=> 1,2-Diacyl-sn-glycerol + GroP-Glc2DAG (R12900, EC 2.7.8.20). Catalysed by lipoteichoic acid synthase: BS614_13925.
* Phosphatidylglycerol + GroP-Glc2DAG => Polyglycerolphosphate lipoteichoic acid. n Phosphatidylglycerol + GroP-Glc2DAG <=> n 1,2-Diacyl-sn-glycerol + Polyglycerolphosphate lipoteichoic acid (R12901). Catalysed by lipoteichoic acid synthase: BS614_13925.
* Phosphatidylglycerol + GroP-Gal-Glc-DAG => Polyglycerolphosphate lipoteichoic acid. n Phosphatidylglycerol + GroP-Gal-Glc-DAG <=> n 1,2-Diacyl-sn-glycerol + Polyglycerolphosphate lipoteichoic acid (R12813). Catalysed by lipoteichoic acid synthase: BS614_13925.

Other genes on the map:
* BS614_01860: transcriptional regulator [K01005; EC 2.7.8.-]
* BS614_02850: transcriptional regulator [K01005; EC 2.7.8.-]
* BS614_07125: transcriptional regulator [K01005; EC 2.7.8.-]
* BS614_09735: transcriptional regulator [K01005; EC 2.7.8.-]
* BS614_10365: hypothetical protein [K01005; EC 2.7.8.-]
* BS614_24590: transcriptional regulator [K01005; EC 2.7.8.-]

The pathway described above: Teichoic acid biosynthesis - Paenibacillus xylanexedens
KEGG pathway pxl00552
Class: Metabolism > Glycan biosynthesis and metabolism
